L-proline degradation into L-glutamate in Crossiella cryophila

Class: Amino-acid degradation. Proteins placed by automatic annotation (unreviewed entries).

Sub-pathway: L-glutamate from L-proline
Step 1 of 2: proline dehydrogenase (EC 1.5.5.2). Genes: HNR67_000622 (A0A7W7C4U0)
  L-proline + a quinone = (S)-1-pyrroline-5-carboxylate + a quinol + H(+) [RHEA:23784]
Step 2 of 2: L-glutamate gamma-semialdehyde dehydrogenase (EC 1.2.1.88). Genes: HNR67_001974 (A0A7W7C9L0)
  L-glutamate 5-semialdehyde + NAD(+) + H2O = L-glutamate + NADH + 2 H(+) [RHEA:30235]
